Glycerophospholipid metabolism in Runella zeae DSM 19591
Subsystem of EMBL GEMs Runella zeae DSM 19591, a genome-scale metabolic model of Runella zeae DSM 19591. It holds 121 reactions and 18 genes.
The model file names no subsystems; reactions are grouped by the subsystem or pathway that their identifiers have in BiGG, VMH, KEGG or MetaCyc, so a group may be only a fragment of its pathway.

1. Acyl-(acyl carrier protein):phosphate acyltransferase (C12:0)
   Dodecanoyl-ACP (n-C12:0ACP) + H+ + Phosphate -> Acyl carrier protein + Dodecanoly-phosphate (n-C12:0)  (cytosol)
   Genes: WP_028667051.1 or (WP_028667051.1 and WP_028668431.1)

2. Acyl-phosphate:glycerol-3-phosphate acyltransferase (C12:0)
   Dodecanoly-phosphate (n-C12:0) + Glycerol 3-phosphate -> 1-dodecanoyl-sn-glycerol 3-phosphate + H+ + Phosphate  (cytosol)
   Genes: WP_028667556.1

3. 1-tetradecanoyl-sn-glycerol 3-phosphate O-acyltransferase (n-C12:0), EC 2.3.1.51
   1-dodecanoyl-sn-glycerol 3-phosphate + Dodecanoyl-ACP (n-C12:0ACP) -> Acyl carrier protein + 1,2-didodecanoyl-sn-glycerol 3-phosphate  (cytosol)
   Genes: WP_028664338.1 or WP_028667646.1

4. CDP-diacylglycerol synthetase (n-C12:0), EC 2.7.7.41
   CTP + H+ + 1,2-didodecanoyl-sn-glycerol 3-phosphate -> CDP-1,2-didodecanoylglycerol + Diphosphate  (cytosol)
   Genes: WP_028663928.1 or WP_028668358.1

5. Phosphatidylglycerol synthase (n-C12:0), EC 2.7.8.5
   CDP-1,2-didodecanoylglycerol + Glycerol 3-phosphate -> CMP + H+ + Phosphatidylglycerophosphate (didodecanoyl, n-C12:0)  (cytosol)

6. Phosphatidylglycerol phosphate phosphatase (n-C14:0), EC 3.1.3.27
   H2O + Phosphatidylglycerophosphate (didodecanoyl, n-C12:0) -> Phosphatidylglycerol (didodecanoyl, n-C12:0) + Phosphate  (cytosol)

7. Phosphatidylserine syntase (n-C12:0), EC 2.7.8.8
   CDP-1,2-didodecanoylglycerol + L-Serine -> CMP + H+ + Phosphatidylserine (didodecanoyl, n-C12:0)  (cytosol)
   Genes: WP_028666718.1

8. Phosphatidylserine decarboxylase (n-C12:0), EC 4.1.1.65
   H+ + Phosphatidylserine (didodecanoyl, n-C12:0) -> CO2 + Phosphatidylethanolamine (didodecanoyl, n-C12:0)  (cytosol)
   Genes: WP_028668211.1

9. Phosphatidate phosphatase (n-C12:0)
   H2O + 1,2-didodecanoyl-sn-glycerol 3-phosphate -> 1,2-Diacyl-sn-glycerol (didodecanoyl, n-C12:0) + Phosphate  (cytosol)

10. Diacylglycerol kinase (n-C12:0)
   1,2-Diacyl-sn-glycerol (didodecanoyl, n-C12:0) + ATP -> ADP + H+ + 1,2-didodecanoyl-sn-glycerol 3-phosphate  (cytosol)
   Genes: WP_037325833.1

11. Acyl-(acyl carrier protein):phosphate acyltransferase (C14:0)
   H+ + Myristoyl-ACP (n-C14:0ACP) + Phosphate -> Acyl carrier protein + Tetradecanoyl-phosphate (n-C14:0)  (cytosol)
   Genes: WP_028667051.1 or (WP_028667051.1 and WP_028668431.1)

12. Acyl-phosphate:glycerol-3-phosphate acyltransferase (C14:0)
   Glycerol 3-phosphate + Tetradecanoyl-phosphate (n-C14:0) -> 1-tetradecanoyl-sn-glycerol 3-phosphate + H+ + Phosphate  (cytosol)
   Genes: WP_028667556.1

13. 1-tetradecanoyl-sn-glycerol 3-phosphate O-acyltransferase (n-C14:0), EC 2.3.1.51
   1-tetradecanoyl-sn-glycerol 3-phosphate + Myristoyl-ACP (n-C14:0ACP) -> Acyl carrier protein + 1,2-ditetradecanoyl-sn-glycerol 3-phosphate  (cytosol)
   Genes: WP_028664338.1 or WP_028667646.1

14. CDP-diacylglycerol synthetase (n-C14:0), EC 2.7.7.41
   CTP + H+ + 1,2-ditetradecanoyl-sn-glycerol 3-phosphate -> CDP-1,2-ditetradecanoylglycerol + Diphosphate  (cytosol)
   Genes: WP_028663928.1

15. Phosphatidylglycerol synthase (n-C14:0)
   CDP-1,2-ditetradecanoylglycerol + Glycerol 3-phosphate -> CMP + H+ + Phosphatidylglycerophosphate (ditetradecanoyl, n-C14:0)  (cytosol)

16. Phosphatidylglycerol phosphate phosphatase (n-C14:0)
   H2O + Phosphatidylglycerophosphate (ditetradecanoyl, n-C14:0) -> Phosphatidylglycerol (ditetradecanoyl, n-C14:0) + Phosphate  (cytosol)

17. Phosphatidylserine syntase (n-C14:0)
   CDP-1,2-ditetradecanoylglycerol + L-Serine -> CMP + H+ + Phosphatidylserine (ditetradecanoyl, n-C14:0)  (cytosol)
   Genes: WP_028666718.1

18. Phosphatidylserine decarboxylase (n-C14:0)
   H+ + Phosphatidylserine (ditetradecanoyl, n-C14:0) -> CO2 + Phosphatidylethanolamine (ditetradecanoyl, n-C14:0)  (cytosol)
   Genes: WP_028668211.1

19. Phosphatidate phosphatase (n-C14:0)
   H2O + 1,2-ditetradecanoyl-sn-glycerol 3-phosphate -> 1,2-Diacyl-sn-glycerol (ditetradecanoyl, n-C14:0) + Phosphate  (cytosol)

20. Diacylglycerol kinase (n-C14:0)
   1,2-Diacyl-sn-glycerol (ditetradecanoyl, n-C14:0) + ATP -> ADP + H+ + 1,2-ditetradecanoyl-sn-glycerol 3-phosphate  (cytosol)
   Genes: WP_037325833.1

21. Acyl-(acyl carrier protein):phosphate acyltransferase (C14:1)
   H+ + Phosphate + Cis-tetradec-7-enoyl-[acyl-carrier protein] (n-C14:1) -> Acyl carrier protein + Tetradecanoyl-phosphate (n-C14:1)  (cytosol)
   Genes: WP_028667051.1 or (WP_028667051.1 and WP_028668431.1)

22. Acyl-phosphate:glycerol-3-phosphate acyltransferase (C14:1)
   Glycerol 3-phosphate + Tetradecanoyl-phosphate (n-C14:1) -> 1-tetradec-7-enoyl-sn-glycerol 3-phosphate + H+ + Phosphate  (cytosol)
   Genes: WP_028667556.1

23. 1-tetradec-7-enoyl-sn-glycerol 3-phosphate O-acyltransferase (n-C14:1), EC 2.3.1.51
   1-tetradec-7-enoyl-sn-glycerol 3-phosphate + Cis-tetradec-7-enoyl-[acyl-carrier protein] (n-C14:1) -> Acyl carrier protein + 1,2-ditetradec-7-enoyl-sn-glycerol 3-phosphate  (cytosol)
   Genes: WP_028667646.1

24. CDP-diacylglycerol synthetase (n-C14:1), EC 2.7.7.41
   CTP + H+ + 1,2-ditetradec-7-enoyl-sn-glycerol 3-phosphate -> CDP-1,2-ditetradec-7-enoylglycerol + Diphosphate  (cytosol)

25. Phosphatidylglycerol synthase (n-C14:1)
   CDP-1,2-ditetradec-7-enoylglycerol + Glycerol 3-phosphate -> CMP + H+ + Phosphatidylglycerophosphate (ditetradec-7-enoyl, n-C14:1)  (cytosol)

26. Phosphatidylglycerol phosphate phosphatase (n-C14:1)
   H2O + Phosphatidylglycerophosphate (ditetradec-7-enoyl, n-C14:1) -> Phosphatidylglycerol (ditetradec-7-enoyl, n-C14:1) + Phosphate  (cytosol)

27. Phosphatidylserine syntase (n-C14:1)
   CDP-1,2-ditetradec-7-enoylglycerol + L-Serine -> CMP + H+ + Phosphatidylserine (ditetradec-7-enoyl, n-C14:1)  (cytosol)

28. Phosphatidylserine decarboxylase (n-C14:1)
   H+ + Phosphatidylserine (ditetradec-7-enoyl, n-C14:1) -> CO2 + Phosphatidylethanolamine (ditetradec-7-enoyl, n-C14:1)  (cytosol)
   Genes: WP_028668211.1

29. Phosphatidate phosphatase (n-C14:1)
   H2O + 1,2-ditetradec-7-enoyl-sn-glycerol 3-phosphate -> 1,2-Diacyl-sn-glycerol (ditetradec-7-enoyl, n-C14:1) + Phosphate  (cytosol)

30. Diacylglycerol kinase (n-C14:1)
   1,2-Diacyl-sn-glycerol (ditetradec-7-enoyl, n-C14:1) + ATP -> ADP + H+ + 1,2-ditetradec-7-enoyl-sn-glycerol 3-phosphate  (cytosol)
   Genes: WP_037325833.1

31. Acyl-(acyl carrier protein):phosphate acyltransferase (C16:0)
   H+ + Palmitoyl-ACP (n-C16:0ACP) + Phosphate -> Acyl carrier protein + Hexadecanoyl-phosphate (n-C16:0)  (cytosol)
   Genes: WP_028667051.1 or (WP_028667051.1 and WP_028668431.1)

32. Acyl-phosphate:glycerol-3-phosphate acyltransferase (C16:0)
   Glycerol 3-phosphate + Hexadecanoyl-phosphate (n-C16:0) -> 1-hexadecanoyl-sn-glycerol 3-phosphate + H+ + Phosphate  (cytosol)
   Genes: WP_028667556.1

33. 1-hexadecanoyl-sn-glycerol 3-phosphate O-acyltransferase (n-C16:0), EC 2.3.1.51
   1-hexadecanoyl-sn-glycerol 3-phosphate + Palmitoyl-ACP (n-C16:0ACP) -> Acyl carrier protein + 1,2-dihexadecanoyl-sn-glycerol 3-phosphate  (cytosol)
   Genes: WP_028664338.1 or WP_028667646.1

34. CDP-diacylglycerol synthetase (n-C16:0), EC 2.7.7.41
   CTP + H+ + 1,2-dihexadecanoyl-sn-glycerol 3-phosphate -> CDP-1,2-dihexadecanoylglycerol + Diphosphate  (cytosol)
   Genes: WP_028663928.1 or WP_028668358.1

35. CDPPT160
   CDP-1,2-dihexadecanoylglycerol + Myo-Inositol -> CMP + H+ + Phosphatidyl 1D myo inositol  (cytosol)

36. Phosphatidylglycerol synthase (n-C16:0), EC 2.7.8.5
   CDP-1,2-dihexadecanoylglycerol + Glycerol 3-phosphate -> CMP + H+ + Phosphatidylglycerophosphate (dihexadecanoyl, n-C16:0)  (cytosol)
   Genes: WP_037327811.1

37. Phosphatidylglycerol phosphate phosphatase (n-C16:0), EC 3.1.3.27
   H2O + Phosphatidylglycerophosphate (dihexadecanoyl, n-C16:0) -> Phosphatidylglycerol (dihexadecanoyl, n-C16:0) + Phosphate  (cytosol)

38. Phosphatidylserine syntase (n-C16:0), EC 2.7.8.8
   CDP-1,2-dihexadecanoylglycerol + L-Serine -> CMP + H+ + Phosphatidylserine (dihexadecanoyl, n-C16:0)  (cytosol)
   Genes: WP_028666718.1

39. Phosphatidylserine decarboxylase (n-C16:0), EC 4.1.1.65
   H+ + Phosphatidylserine (dihexadecanoyl, n-C16:0) -> CO2 + Phosphatidylethanolamine (dihexadecanoyl, n-C16:0)  (cytosol)
   Genes: WP_028668211.1

40. Phosphatidate phosphatase (n-C16:0), EC 3.1.3.4
   H2O + 1,2-dihexadecanoyl-sn-glycerol 3-phosphate -> 1,2-Diacyl-sn-glycerol (dihexadecanoyl, n-C16:0) + Phosphate  (cytosol)
   Genes: WP_028666774.1

41. Diacylglycerol kinase (n-C16:0), EC 2.7.1.107
   1,2-Diacyl-sn-glycerol (dihexadecanoyl, n-C16:0) + ATP -> ADP + H+ + 1,2-dihexadecanoyl-sn-glycerol 3-phosphate  (cytosol)
   Genes: WP_037325833.1

42. Acyl-(acyl carrier protein):phosphate acyltransferase (C16:1)
   H+ + Cis-hexadec-9-enoyl-[acyl-carrier protein] (n-C16:1) + Phosphate -> Acyl carrier protein + Hexadecanoyl-phosphate (n-C16:1)  (cytosol)
   Genes: WP_028667051.1 or (WP_028667051.1 and WP_028668431.1)

43. Acyl-phosphate:glycerol-3-phosphate acyltransferase (C16:1)
   Glycerol 3-phosphate + Hexadecanoyl-phosphate (n-C16:1) -> 1-hexadec-9-enoyl-sn-glycerol 3-phosphate + H+ + Phosphate  (cytosol)
   Genes: WP_028667556.1

44. 1-hexadec-7-enoyl-sn-glycerol 3-phosphate O-acyltransferase (n-C16:1), EC 2.3.1.51
   1-hexadec-9-enoyl-sn-glycerol 3-phosphate + Cis-hexadec-9-enoyl-[acyl-carrier protein] (n-C16:1) -> Acyl carrier protein + 1,2-dihexadec-9-enoyl-sn-glycerol 3-phosphate  (cytosol)
   Genes: WP_028664338.1 or WP_028667646.1

45. CDP-diacylglycerol synthetase (n-C16:1), EC 2.7.7.41
   CTP + H+ + 1,2-dihexadec-9-enoyl-sn-glycerol 3-phosphate -> CDP-1,2-dihexadec-9-enoylglycerol + Diphosphate  (cytosol)
   Genes: WP_028663928.1 or WP_028668358.1

46. Phosphatidylglycerol synthase (n-C16:1), EC 2.7.8.5
   CDP-1,2-dihexadec-9-enoylglycerol + Glycerol 3-phosphate -> CMP + H+ + Phosphatidylglycerophosphate (dihexadec-9-enoyl, n-C16:1)  (cytosol)

47. Phosphatidylglycerol phosphate phosphatase (n-C16:1), EC 3.1.3.27
   H2O + Phosphatidylglycerophosphate (dihexadec-9-enoyl, n-C16:1) -> Phosphatidylglycerol (dihexadec-9-enoyl, n-C16:1) + Phosphate  (cytosol)

48. Phosphatidylserine syntase (n-C16:1), EC 2.7.8.8
   CDP-1,2-dihexadec-9-enoylglycerol + L-Serine -> CMP + H+ + Phosphatidylserine (dihexadec-9-enoyl, n-C16:1)  (cytosol)
   Genes: WP_028666718.1

49. Phosphatidylserine decarboxylase (n-C16:1), EC 4.1.1.65
   H+ + Phosphatidylserine (dihexadec-9-enoyl, n-C16:1) -> CO2 + Phosphatidylethanolamine (dihexadec-9enoyl, n-C16:1)  (cytosol)
   Genes: WP_028668211.1

50. Acyl-(acyl carrier protein):phosphate acyltransferase (C18:0)
   H+ + Octadecanoyl-ACP (n-C18:0ACP) + Phosphate -> Acyl carrier protein + Octadecanoyl-phosphate (n-C18:0)  (cytosol)
   Genes: WP_028667051.1 or (WP_028667051.1 and WP_028668431.1)

51. Acyl-phosphate:glycerol-3-phosphate acyltransferase (C18:0)
   Glycerol 3-phosphate + Octadecanoyl-phosphate (n-C18:0) -> 1-octadecanoyl-sn-glycerol 3-phosphate + H+ + Phosphate  (cytosol)
   Genes: WP_028667556.1

52. 1-octadecanoyl-sn-glycerol 3-phosphate O-acyltransferase (n-C18:0), EC 2.3.1.51
   1-octadecanoyl-sn-glycerol 3-phosphate + Octadecanoyl-ACP (n-C18:0ACP) -> Acyl carrier protein + 1,2-dioctadecanoyl-sn-glycerol 3-phosphate  (cytosol)
   Genes: WP_028664338.1 or WP_028667646.1

53. CDP-diacylglycerol synthetase (n-C18:0), EC 2.7.7.41
   CTP + H+ + 1,2-dioctadecanoyl-sn-glycerol 3-phosphate -> CDP-1,2-dioctadecanoylglycerol + Diphosphate  (cytosol)
   Genes: WP_028663928.1 or WP_028668358.1

54. Phosphatidylglycerol synthase (n-C18:0), EC 2.7.8.5
   CDP-1,2-dioctadecanoylglycerol + Glycerol 3-phosphate -> CMP + H+ + Phosphatidylglycerophosphate (dioctadecanoyl, n-C18:0)  (cytosol)

55. Phosphatidylglycerol phosphate phosphatase (n-C18:0), EC 3.1.3.27
   H2O + Phosphatidylglycerophosphate (dioctadecanoyl, n-C18:0) -> Phosphatidylglycerol (dioctadecanoyl, n-C18:0) + Phosphate  (cytosol)

56. Phosphatidylserine syntase (n-C18:0), EC 2.7.8.8
   CDP-1,2-dioctadecanoylglycerol + L-Serine -> CMP + H+ + Phosphatidylserine (dioctadecanoyl, n-C18:0)  (cytosol)
   Genes: WP_028666718.1

57. Phosphatidylserine decarboxylase (n-C18:0), EC 4.1.1.65
   H+ + Phosphatidylserine (dioctadecanoyl, n-C18:0) -> CO2 + Phosphatidylethanolamine (dioctadecanoyl, n-C18:0)  (cytosol)
   Genes: WP_028668211.1

58. Phosphatidate phosphatase (n-C18:0)
   H2O + 1,2-dioctadecanoyl-sn-glycerol 3-phosphate -> 1,2-Diacyl-sn-glycerol (dioctadecanoyl, n-C18:0) + Phosphate  (cytosol)

59. Diacylglycerol kinase (n-C18:0)
   1,2-Diacyl-sn-glycerol (dioctadecanoyl, n-C18:0) + ATP -> ADP + H+ + 1,2-dioctadecanoyl-sn-glycerol 3-phosphate  (cytosol)
   Genes: WP_037325833.1

60. Acyl-(acyl carrier protein):phosphate acyltransferase (C18:1)
   H+ + Cis-octadec-11-enoyl-[acyl-carrier protein] (n-C18:1) + Phosphate -> Acyl carrier protein + Octadecanoyl-phosphate (n-C18:1)  (cytosol)
   Genes: WP_028667051.1 or (WP_028667051.1 and WP_028668431.1)

61. Acyl-phosphate:glycerol-3-phosphate acyltransferase (C18:1)
   Glycerol 3-phosphate + Octadecanoyl-phosphate (n-C18:1) -> 1-octadec-11-enoyl-sn-glycerol 3-phosphate + H+ + Phosphate  (cytosol)
   Genes: WP_028667556.1

62. 1-octadec-7-enoyl-sn-glycerol 3-phosphate O-acyltransferase (n-C18:1), EC 2.3.1.51
   1-octadec-11-enoyl-sn-glycerol 3-phosphate + Cis-octadec-11-enoyl-[acyl-carrier protein] (n-C18:1) -> Acyl carrier protein + 1,2-dioctadec-11-enoyl-sn-glycerol 3-phosphate  (cytosol)
   Genes: WP_028664338.1 or WP_028667646.1

63. CDP-diacylglycerol synthetase (n-C18:1), EC 2.7.7.41
   CTP + H+ + 1,2-dioctadec-11-enoyl-sn-glycerol 3-phosphate -> CDP-1,2-dioctadec-11-enoylglycerol + Diphosphate  (cytosol)
   Genes: WP_028663928.1 or WP_028668358.1

64. Phosphatidylglycerol synthase (n-C18:1), EC 2.7.8.5
   CDP-1,2-dioctadec-11-enoylglycerol + Glycerol 3-phosphate -> CMP + H+ + Phosphatidylglycerophosphate (dioctadec-11-enoyl, n-C18:1)  (cytosol)

65. Phosphatidylglycerol phosphate phosphatase (n-C18:1), EC 3.1.3.27
   H2O + Phosphatidylglycerophosphate (dioctadec-11-enoyl, n-C18:1) -> Phosphatidylglycerol (dioctadec-11-enoyl, n-C18:1) + Phosphate  (cytosol)

66. Phosphatidylserine syntase (n-C18:1), EC 2.7.8.8
   CDP-1,2-dioctadec-11-enoylglycerol + L-Serine -> CMP + H+ + Phosphatidylserine (dioctadec-11-enoyl, n-C18:1)  (cytosol)
   Genes: WP_028666718.1

67. Phosphatidylserine decarboxylase (n-C18:1), EC 4.1.1.65
   H+ + Phosphatidylserine (dioctadec-11-enoyl, n-C18:1) -> CO2 + Phosphatidylethanolamine (dioctadec-11-enoyl, n-C18:1)  (cytosol)
   Genes: WP_028668211.1

68. Glycerophosphodiester phosphodiesterase (Glycerophosphoglycerol), EC 3.1.4.46
   Glycerophosphoglycerol + H2O -> Glycerol + Glycerol 3-phosphate + H+  (cytosol)
   Genes: WP_037328436.1 or WP_037328451.1

69. Glycerol-3-phosphate acyltransferase (C12:0), EC 2.3.1.15
   Dodecanoyl-ACP (n-C12:0ACP) + Glycerol 3-phosphate -> 1-dodecanoyl-sn-glycerol 3-phosphate + Acyl carrier protein  (cytosol)
   Genes: WP_028667051.1

70. Glycerol-3-phosphate acyltransferase (C14:0), EC 2.3.1.15
   Glycerol 3-phosphate + Myristoyl-ACP (n-C14:0ACP) -> 1-tetradecanoyl-sn-glycerol 3-phosphate + Acyl carrier protein  (cytosol)
   Genes: WP_028667051.1

71. Glycerol-3-phosphate acyltransferase (C16:0), EC 2.3.1.15
   Glycerol 3-phosphate + Palmitoyl-ACP (n-C16:0ACP) -> 1-hexadecanoyl-sn-glycerol 3-phosphate + Acyl carrier protein  (cytosol)
   Genes: WP_028667051.1 or WP_028667556.1

72. Glycerol-3-phosphate acyltransferase (C16:1), EC 2.3.1.15
   Glycerol 3-phosphate + Cis-hexadec-9-enoyl-[acyl-carrier protein] (n-C16:1) -> 1-hexadec-9-enoyl-sn-glycerol 3-phosphate + Acyl carrier protein  (cytosol)
   Genes: WP_028667051.1 or WP_028667556.1

73. Glycerol-3-phosphate acyltransferase (C18:0), EC 2.3.1.15
   Glycerol 3-phosphate + Octadecanoyl-ACP (n-C18:0ACP) -> 1-octadecanoyl-sn-glycerol 3-phosphate + Acyl carrier protein  (cytosol)
   Genes: WP_028667051.1 or WP_028667556.1

74. Glycerol-3-phosphate acyltransferase (C18:1), EC 2.3.1.15
   Glycerol 3-phosphate + Cis-octadec-11-enoyl-[acyl-carrier protein] (n-C18:1) -> 1-octadec-11-enoyl-sn-glycerol 3-phosphate + Acyl carrier protein  (cytosol)
   Genes: WP_028667051.1 or WP_028667556.1

75. Glycerol-3-phosphate dehydrogenase (NAD), EC 1.1.1.94
   Glycerol 3-phosphate + NAD+ <-> Dihydroxyacetone phosphate + H+ + NADH  (cytosol)
   Genes: WP_028663898.1 or WP_028666699.1

76. Lysophospholipase L2 (2-acylglycerophosphoethanolamine, n-C16:0), EC 3.1.1.5
   2-Acyl-sn-glycero-3-phosphoethanolamine (n-C16:0) + H2O -> Sn-Glycero-3-phosphoethanolamine + H+ + Hexadecanoate (n-C16:0)  (cytosol)
   Genes: WP_028663831.1

77. Glycerophosphodiester phosphodiesterase (Glycerophosphoethanolamine), EC 3.1.4.46
   Sn-Glycero-3-phosphoethanolamine + H2O -> Ethanolamine + Glycerol 3-phosphate + H+  (cytosol)
   Genes: WP_037328436.1 or WP_037328451.1

78. Lysophospholipase L2 (2-acylglycerophosphoethanolamine, n-C18:0), EC 3.1.1.5
   2-Acyl-sn-glycero-3-phosphoethanolamine (n-C18:0) + H2O -> Sn-Glycero-3-phosphoethanolamine + H+ + Octadecanoate (n-C18:0)  (cytosol)
   Genes: WP_028663831.1

79. Phosphatidylglycerol phosphate phosphatase (periplasm, n-C16:0), EC 3.1.3.27
   H2O + Phosphatidylglycerophosphate (dihexadecanoyl, n-C16:0) -> Phosphatidylglycerol (dihexadecanoyl, n-C16:0) + Phosphate  (periplasm)

80. Phospholipase A2 (phosphatidylglycerol, n-C16:0) (periplasm)
   H2O + Phosphatidylglycerol (dihexadecanoyl, n-C16:0) -> 1-Acyl-sn-glycero-3-phosphoglycerol (n-C16:0) + H+ + Hexadecanoate (n-C16:0)  (periplasm)

81. Lysophospholipase L1 (2-acylglycerophosphoglycerol, n-C16:0) (periplasm)
   1-Acyl-sn-glycero-3-phosphoglycerol (n-C16:0) + H2O -> Glycerophosphoglycerol + H+ + Hexadecanoate (n-C16:0)  (periplasm)
   Genes: WP_028666756.1

82. Phospholipase A2 (phosphatidate, n-C12:0) (periplasm), EC 3.1.1.4
   H2O + 1,2-didodecanoyl-sn-glycerol 3-phosphate -> 1-dodecanoyl-sn-glycerol 3-phosphate + Dodecanoate (n-C12:0) + H+  (periplasm)

83. Lysophospholipase L1 (2-acylglycerophosphotidate, n-C12:0) (periplasm), EC 3.1.1.5
   1-dodecanoyl-sn-glycerol 3-phosphate + H2O -> Dodecanoate (n-C12:0) + Glycerol 3-phosphate + H+  (periplasm)
   Genes: WP_028666756.1

84. Phospholipase A2 (phosphatidate, n-C14:0) (periplasm), EC 3.1.1.4
   H2O + 1,2-ditetradecanoyl-sn-glycerol 3-phosphate -> 1-tetradecanoyl-sn-glycerol 3-phosphate + H+ + Tetradecanoate (n-C14:0)  (periplasm)

85. Lysophospholipase L1 (2-acylglycerophosphotidate, n-C14:0) (periplasm), EC 3.1.1.5
   1-tetradecanoyl-sn-glycerol 3-phosphate + H2O -> Glycerol 3-phosphate + H+ + Tetradecanoate (n-C14:0)  (periplasm)
   Genes: WP_028666756.1

86. Phospholipase A2 (phosphatidate, n-C14:1) (periplasm), EC 3.1.1.4
   H2O + 1,2-ditetradec-7-enoyl-sn-glycerol 3-phosphate -> 1-tetradec-7-enoyl-sn-glycerol 3-phosphate + H+ + Tetradecenoate (n-C14:1)  (periplasm)

87. Lysophospholipase L1 (2-acylglycerophosphotidate, n-C14:1) (periplasm), EC 3.1.1.5
   1-tetradec-7-enoyl-sn-glycerol 3-phosphate + H2O -> Glycerol 3-phosphate + H+ + Tetradecenoate (n-C14:1)  (periplasm)
   Genes: WP_028666756.1

88. Phospholipase A2 (phosphatidate, n-C16:0) (periplasm), EC 3.1.1.4
   H2O + 1,2-dihexadecanoyl-sn-glycerol 3-phosphate -> 1-hexadecanoyl-sn-glycerol 3-phosphate + H+ + Hexadecanoate (n-C16:0)  (periplasm)

89. Lysophospholipase L1 (2-acylglycerophosphotidate, n-C16:0) (periplasm), EC 3.1.1.5
   1-hexadecanoyl-sn-glycerol 3-phosphate + H2O -> Glycerol 3-phosphate + H+ + Hexadecanoate (n-C16:0)  (periplasm)
   Genes: WP_028666756.1

90. Phospholipase A2 (phosphatidate, n-C16:1) (periplasm)
   H2O + 1,2-dihexadec-9-enoyl-sn-glycerol 3-phosphate -> 1-hexadec-9-enoyl-sn-glycerol 3-phosphate + H+ + Hexadecenoate (n-C16:1)  (periplasm)

91. Lysophospholipase L1 (2-acylglycerophosphotidate, n-C16:1) (periplasm)
   1-hexadec-9-enoyl-sn-glycerol 3-phosphate + H2O -> Glycerol 3-phosphate + H+ + Hexadecenoate (n-C16:1)  (periplasm)
   Genes: WP_028666756.1

92. Phospholipase A2 (phosphatidate, n-C18:0) (periplasm), EC 3.1.1.4
   H2O + 1,2-dioctadecanoyl-sn-glycerol 3-phosphate -> 1-octadecanoyl-sn-glycerol 3-phosphate + H+ + Octadecanoate (n-C18:0)  (periplasm)

93. Lysophospholipase L1 (2-acylglycerophosphotidate, n-C18:0) (periplasm), EC 3.1.1.5
   1-octadecanoyl-sn-glycerol 3-phosphate + H2O -> Glycerol 3-phosphate + H+ + Octadecanoate (n-C18:0)  (periplasm)
   Genes: WP_028666756.1

94. Phospholipase A2 (phosphatidate, n-C18:1) (periplasm)
   H2O + 1,2-dioctadec-11-enoyl-sn-glycerol 3-phosphate -> 1-octadec-11-enoyl-sn-glycerol 3-phosphate + H+ + Octadecenoate (n-C18:1)  (periplasm)

95. Lysophospholipase L1 (2-acylglycerophosphotidate, n-C18:1) (periplasm)
   1-octadec-11-enoyl-sn-glycerol 3-phosphate + H2O -> Glycerol 3-phosphate + H+ + Octadecenoate (n-C18:1)  (periplasm)
   Genes: WP_028666756.1

96. Phospholipase A2 (phosphatidylethanolamine, n-C12:0) (periplasm)
   H2O + Phosphatidylethanolamine (didodecanoyl, n-C12:0) -> 1-Acyl-sn-glycero-3-phosphoethanolamine (n-C12:0) + Dodecanoate (n-C12:0) + H+  (periplasm)

97. Lysophospholipase L1 (2-acylglycerophosphoethanolamine, n-C12:0) (periplasm)
   1-Acyl-sn-glycero-3-phosphoethanolamine (n-C12:0) + H2O -> Dodecanoate (n-C12:0) + Sn-Glycero-3-phosphoethanolamine + H+  (periplasm)
   Genes: WP_028666756.1

98. Phospholipase A2 (phosphatidylethanolamine, n-C14:0) (periplasm)
   H2O + Phosphatidylethanolamine (ditetradecanoyl, n-C14:0) -> 1-Acyl-sn-glycero-3-phosphoethanolamine (n-C14:0) + H+ + Tetradecanoate (n-C14:0)  (periplasm)

99. Lysophospholipase L1 (2-acylglycerophosphoethanolamine, n-C14:0) (periplasm)
   1-Acyl-sn-glycero-3-phosphoethanolamine (n-C14:0) + H2O -> Sn-Glycero-3-phosphoethanolamine + H+ + Tetradecanoate (n-C14:0)  (periplasm)
   Genes: WP_028666756.1

100. Phospholipase A2 (phosphatidylethanolamine, n-C14:1) (periplasm)
   H2O + Phosphatidylethanolamine (ditetradec-7-enoyl, n-C14:1) -> 1-Acyl-sn-glycero-3-phosphoethanolamine (n-C14:1) + H+ + Tetradecenoate (n-C14:1)  (periplasm)

101. Lysophospholipase L1 (2-acylglycerophosphoethanolamine, n-C14:1) (periplasm)
   1-Acyl-sn-glycero-3-phosphoethanolamine (n-C14:1) + H2O -> Sn-Glycero-3-phosphoethanolamine + H+ + Tetradecenoate (n-C14:1)  (periplasm)
   Genes: WP_028666756.1

102. Phospholipase A2 (phosphatidylethanolamine, n-C16:0) (periplasm)
   H2O + Phosphatidylethanolamine (dihexadecanoyl, n-C16:0) -> 1-Acyl-sn-glycero-3-phosphoethanolamine (n-C16:0) + H+ + Hexadecanoate (n-C16:0)  (periplasm)

103. Lysophospholipase L1 (2-acylglycerophosphoethanolamine, n-C16:0) (periplasm)
   1-Acyl-sn-glycero-3-phosphoethanolamine (n-C16:0) + H2O -> Sn-Glycero-3-phosphoethanolamine + H+ + Hexadecanoate (n-C16:0)  (periplasm)
   Genes: WP_028666756.1

104. Phospholipase A2 (phosphatidylethanolamine, n-C16:1) (periplasm)
   H2O + Phosphatidylethanolamine (dihexadec-9enoyl, n-C16:1) -> 1-Acyl-sn-glycero-3-phosphoethanolamine (n-C16:1) + H+ + Hexadecenoate (n-C16:1)  (periplasm)

105. Lysophospholipase L1 (2-acylglycerophosphoethanolamine, n-C16:1) (periplasm)
   1-Acyl-sn-glycero-3-phosphoethanolamine (n-C16:1) + H2O -> Sn-Glycero-3-phosphoethanolamine + H+ + Hexadecenoate (n-C16:1)  (periplasm)
   Genes: WP_028666756.1

106. Phospholipase A2 (phosphatidylethanolamine, n-C18:0) (periplasm)
   H2O + Phosphatidylethanolamine (dioctadecanoyl, n-C18:0) -> 1-Acyl-sn-glycero-3-phosphoethanolamine (n-C18:0) + H+ + Octadecanoate (n-C18:0)  (periplasm)

107. Lysophospholipase L1 (2-acylglycerophosphoethanolamine, n-C18:0) (periplasm)
   1-Acyl-sn-glycero-3-phosphoethanolamine (n-C18:0) + H2O -> Sn-Glycero-3-phosphoethanolamine + H+ + Octadecanoate (n-C18:0)  (periplasm)
   Genes: WP_028666756.1

108. Phospholipase A2 (phosphatidylethanolamine, n-C18:1) (periplasm)
   H2O + Phosphatidylethanolamine (dioctadec-11-enoyl, n-C18:1) -> 1-Acyl-sn-glycero-3-phosphoethanolamine (n-C18:1) + H+ + Octadecenoate (n-C18:1)  (periplasm)

109. Lysophospholipase L1 (2-acylglycerophosphoethanolamine, n-C18:1) (periplasm)
   1-Acyl-sn-glycero-3-phosphoethanolamine (n-C18:1) + H2O -> Sn-Glycero-3-phosphoethanolamine + H+ + Octadecenoate (n-C18:1)  (periplasm)
   Genes: WP_028666756.1

110. Phospholipase A2 (phosphatidylglycerol, n-C12:0) (periplasm)
   H2O + Phosphatidylglycerol (didodecanoyl, n-C12:0) -> 1-Acyl-sn-glycero-3-phosphoglycerol (n-C12:0) + Dodecanoate (n-C12:0) + H+  (periplasm)

111. Lysophospholipase L1 (2-acylglycerophosphoglycerol, n-C12:0) (periplasm)
   1-Acyl-sn-glycero-3-phosphoglycerol (n-C12:0) + H2O -> Dodecanoate (n-C12:0) + Glycerophosphoglycerol + H+  (periplasm)
   Genes: WP_028666756.1

112. Phospholipase A2 (phosphatidylglycerol, n-C14:0) (periplasm)
   H2O + Phosphatidylglycerol (ditetradecanoyl, n-C14:0) -> 1-Acyl-sn-glycero-3-phosphoglycerol (n-C14:0) + H+ + Tetradecanoate (n-C14:0)  (periplasm)

113. Lysophospholipase L1 (2-acylglycerophosphoglycerol, n-C14:0) (periplasm)
   1-Acyl-sn-glycero-3-phosphoglycerol (n-C14:0) + H2O -> Glycerophosphoglycerol + H+ + Tetradecanoate (n-C14:0)  (periplasm)
   Genes: WP_028666756.1

114. Phospholipase A2 (phosphatidylglycerol, n-C14:1) (periplasm)
   H2O + Phosphatidylglycerol (ditetradec-7-enoyl, n-C14:1) -> 1-Acyl-sn-glycero-3-phosphoglycerol (n-C14:1) + H+ + Tetradecenoate (n-C14:1)  (periplasm)

115. Lysophospholipase L1 (2-acylglycerophosphoglycerol, n-C14:1) (periplasm)
   1-Acyl-sn-glycero-3-phosphoglycerol (n-C14:1) + H2O -> Glycerophosphoglycerol + H+ + Tetradecenoate (n-C14:1)  (periplasm)
   Genes: WP_028666756.1

116. Phospholipase A2 (phosphatidylglycerol, n-C16:1) (periplasm)
   H2O + Phosphatidylglycerol (dihexadec-9-enoyl, n-C16:1) -> 1-Acyl-sn-glycero-3-phosphoglycerol (n-C16:1) + H+ + Hexadecenoate (n-C16:1)  (periplasm)

117. Lysophospholipase L1 (2-acylglycerophosphoglycerol, n-C16:1) (periplasm)
   1-Acyl-sn-glycero-3-phosphoglycerol (n-C16:1) + H2O -> Glycerophosphoglycerol + H+ + Hexadecenoate (n-C16:1)  (periplasm)
   Genes: WP_028666756.1

118. Phospholipase A2 (phosphatidylglycerol, n-C18:0) (periplasm)
   H2O + Phosphatidylglycerol (dioctadecanoyl, n-C18:0) -> 1-Acyl-sn-glycero-3-phosphoglycerol (n-C18:0) + H+ + Octadecanoate (n-C18:0)  (periplasm)

119. Lysophospholipase L1 (2-acylglycerophosphoglycerol, n-C18:0) (periplasm)
   1-Acyl-sn-glycero-3-phosphoglycerol (n-C18:0) + H2O -> Glycerophosphoglycerol + H+ + Octadecanoate (n-C18:0)  (periplasm)
   Genes: WP_028666756.1

120. Phospholipase A2 (phosphatidylglycerol, n-C18:1) (periplasm)
   H2O + Phosphatidylglycerol (dioctadec-11-enoyl, n-C18:1) -> 1-Acyl-sn-glycero-3-phosphoglycerol (n-C18:1) + H+ + Octadecenoate (n-C18:1)  (periplasm)

121. Lysophospholipase L1 (2-acylglycerophosphoglycerol, n-C18:1) (periplasm)
   1-Acyl-sn-glycero-3-phosphoglycerol (n-C18:1) + H2O -> Glycerophosphoglycerol + H+ + Octadecenoate (n-C18:1)  (periplasm)
   Genes: WP_028666756.1